A KEGG organism pathway
Organism: Brucepastera parasyntrophica (Prokaryotes > Bacteria > Spirochaetota > Brucepastera)
The steps and any description are KEGG's general ones. This genome's genes are matched to them by orthology.

[Reaction sequence 1 (genes listed for only part of it)]
1) IMP => Xanthosine 5'-phosphate. Reaction R01130. No gene is listed for this step.
2) Xanthosine 5'-phosphate => GMP. ATP + Xanthosine 5'-phosphate + Ammonia <=> AMP + Diphosphate + GMP (R01230, EC 6.3.5.2). Catalysed by GMP synthase (glutamine-hydrolysing): guaA (K7I13_04960). Alternatively: ATP + Xanthosine 5'-phosphate + L-Glutamine + H2O <=> AMP + Diphosphate + GMP + L-Glutamate (R01231, EC 6.3.5.2). Catalysed by GMP synthase (glutamine-hydrolysing): guaA.
3) GMP <=> GDP. Reaction R00332. No gene is listed for this step.
4) GDP <=> GTP. ATP + GDP <=> ADP + GTP (R00330, EC 2.7.4.6). Catalysed by nucleoside-diphosphate kinase: ndk (K7I13_14285).

[Reaction sequence 2 (genes listed for only part of it)]
1) IMP => N6-(1,2-Dicarboxyethyl)-AMP. GTP + IMP + L-Aspartate <=> GDP + Orthophosphate + N6-(1,2-Dicarboxyethyl)-AMP (R01135, EC 6.3.4.4). Catalysed by adenylosuccinate synthase: purA (K7I13_13040).
2) N6-(1,2-Dicarboxyethyl)-AMP => AMP. Reaction R01083. No gene is listed for this step.
3) AMP <=> ADP. Reaction R00127 or R00333. No gene is listed for this step.
4) ADP <=> ATP. ATP + NDP <=> ADP + Nucleoside triphosphate (R00331, EC 2.7.4.6). Catalysed by nucleoside-diphosphate kinase: ndk.

[Further reactions]
* 5'-Phosphoribosylglycinamide => 5'-Phosphoribosyl-N-formylglycinamide. 10-Formyltetrahydrofolate + 5'-Phosphoribosylglycinamide <=> Tetrahydrofolate + 5'-Phosphoribosyl-N-formylglycinamide (R04325, EC 2.1.2.2). Catalysed by phosphoribosylglycinamide formyltransferase 1: purN (K7I13_11700).
* 5'-Phosphoribosyl-N-formylglycinamide => 2-(Formamido)-N1-(5'-phosphoribosyl)acetamidine. ATP + 5'-Phosphoribosyl-N-formylglycinamide + L-Glutamine + H2O <=> ADP + Orthophosphate + 2-(Formamido)-N1-(5'-phosphoribosyl)acetamidine + L-Glutamate (R04463, EC 6.3.5.3). Catalysed by phosphoribosylformylglycinamidine synthase: K7I13_00280.
* 5-Carboxyamino-1-(5-phospho-D-ribosyl)imidazole <=> 1-(5-Phospho-D-ribosyl)-5-amino-4-imidazolecarboxylate (R07405, EC 5.4.99.18). Catalysed by 5-(carboxyamino)imidazole ribonucleotide mutase: purE (K7I13_11680).
* 1-(5-Phospho-D-ribosyl)-5-amino-4-imidazolecarboxylate <=> 1-(5'-Phosphoribosyl)-5-amino-4-(N-succinocarboxamide)-imidazole. ATP + 1-(5-Phospho-D-ribosyl)-5-amino-4-imidazolecarboxylate + L-Aspartate <=> ADP + Orthophosphate + 1-(5'-Phosphoribosyl)-5-amino-4-(N-succinocarboxamide)-imidazole (R04591, EC 6.3.2.6). Catalysed by phosphoribosylaminoimidazole-succinocarboxamide synthase: K7I13_11685.
* Inosine <=> Hypoxanthine. Inosine + Orthophosphate <=> Hypoxanthine + alpha-D-Ribose 1-phosphate (R01863, EC 2.4.2.1). Catalysed by purine-nucleoside phosphorylase: K7I13_02475, deoD (K7I13_10075).
* Guanosine <=> Guanine. Guanosine + Orthophosphate <=> Guanine + alpha-D-Ribose 1-phosphate (R02147, EC 2.4.2.1). Catalysed by purine-nucleoside phosphorylase: K7I13_02475, deoD.
* D-Ribose 5-phosphate => 5-Phospho-alpha-D-ribose 1-diphosphate. ATP + D-Ribose 5-phosphate <=> AMP + 5-Phospho-alpha-D-ribose 1-diphosphate (R01049, EC 2.7.6.1). Catalysed by ribose-phosphate pyrophosphokinase: prs (K7I13_05310).
* Adenine <=> Deoxyadenosine. Deoxyadenosine + Orthophosphate <=> Adenine + 2-Deoxy-D-ribose 1-phosphate (R02557, EC 2.4.2.1). Catalysed by purine-nucleoside phosphorylase: K7I13_02475, deoD.
* dADP <=> dATP. ATP + dADP <=> ADP + dATP (R01137, EC 2.7.4.6). Catalysed by nucleoside-diphosphate kinase: ndk.
* Deoxyinosine <=> Hypoxanthine. Deoxyinosine + Orthophosphate <=> Hypoxanthine + 2-Deoxy-D-ribose 1-phosphate (R02748, EC 2.4.2.1). Catalysed by purine-nucleoside phosphorylase: K7I13_02475, deoD.
* Adenosine <=> Adenine. Adenosine + Orthophosphate <=> Adenine + alpha-D-Ribose 1-phosphate (R01561, EC 2.4.2.1). Catalysed by purine-nucleoside phosphorylase: K7I13_02475, deoD.
* Xanthine => Xanthosine 5'-phosphate. Xanthosine 5'-phosphate + Diphosphate <=> Xanthine + 5-Phospho-alpha-D-ribose 1-diphosphate (R02142, EC 2.4.2.22). Catalysed by xanthine phosphoribosyltransferase: K7I13_06590.
* Xanthosine <=> Xanthine. Xanthosine + Orthophosphate <=> Xanthine + alpha-D-Ribose 1-phosphate (R02297, EC 2.4.2.1). Catalysed by purine-nucleoside phosphorylase: K7I13_02475, deoD.
* ATP => 3',5'-Cyclic AMP. ATP <=> 3',5'-Cyclic AMP + Diphosphate (R00089, EC 4.6.1.1). Catalysed by adenylate cyclase: K7I13_14140, K7I13_07000.
* ATP => dATP. ATP + Formate <=> dATP + CO2 + H2O (R11634, EC 1.1.98.6). Catalysed by ribonucleoside-triphosphate reductase (formate): K7I13_15235, K7I13_03925.
* Guanine => GMP. GMP + Diphosphate <=> Guanine + 5-Phospho-alpha-D-ribose 1-diphosphate (R01229, EC 2.4.2.22). Catalysed by xanthine phosphoribosyltransferase: K7I13_06590.
* dGDP <=> dGTP. ATP + dGDP <=> ADP + dGTP (R01857, EC 2.7.4.6). Catalysed by nucleoside-diphosphate kinase: ndk.
* dGTP => dGMP. dGTP + H2O <=> dGMP + Diphosphate (R01855, EC 3.6.1.-). Catalysed by XTP/dITP diphosphohydrolase: rdgB (K7I13_15140).
* dZDP => dZTP. dZDP + ATP <=> dZTP + ADP (R12853, EC 2.7.4.6). Catalysed by nucleoside-diphosphate kinase: ndk.
* Deoxyguanosine <=> Guanine. Deoxyguanosine + Orthophosphate <=> Guanine + 2-Deoxy-D-ribose 1-phosphate (R01969, EC 2.4.2.1). Catalysed by purine-nucleoside phosphorylase: K7I13_02475, deoD.
* GTP => 3',5'-Cyclic GMP. GTP <=> 3',5'-Cyclic GMP + Diphosphate (R00434, EC 4.6.1.1). Catalysed by adenylate cyclase: K7I13_14140, K7I13_07000.
* GTP => dGTP. GTP + Formate <=> dGTP + CO2 + H2O (R11633, EC 1.1.98.6). Catalysed by ribonucleoside-triphosphate reductase (formate): K7I13_15235, K7I13_03925.
* IDP <=> ITP. ATP + IDP <=> ADP + ITP (R00722, EC 2.7.4.6). Catalysed by nucleoside-diphosphate kinase: ndk.
* ITP => IMP. ITP + H2O <=> IMP + Diphosphate (R00720, EC 3.6.1.66). Catalysed by XTP/dITP diphosphohydrolase: rdgB.
* alpha-D-Ribose 1-phosphate <=> D-Ribose 5-phosphate (R01057, EC 5.4.2.2). Catalysed by phosphoglucomutase: K7I13_13260, K7I13_02435.
* XTP => Xanthosine 5'-phosphate. XTP + H2O <=> Xanthosine 5'-phosphate + Diphosphate (R02720, EC 3.6.1.66). Catalysed by XTP/dITP diphosphohydrolase: rdgB.
* dIDP <=> dITP. ATP + dIDP <=> ADP + dITP (R03530, EC 2.7.4.6). Catalysed by nucleoside-diphosphate kinase: ndk.
* dITP => 2'-Deoxyinosine 5'-phosphate. dITP + H2O <=> 2'-Deoxyinosine 5'-phosphate + Diphosphate (R03531, EC 3.6.1.66). Catalysed by XTP/dITP diphosphohydrolase: rdgB.

Name of this pathway: Purine metabolism - Brucepastera parasyntrophica
KEGG pathway bpaa00230
Class: Metabolism > Nucleotide metabolism

[Modules complete in this genome]
* PRPP biosynthesis, ribose-5P => PRPP (M00005)
